Organism: Physcomitrium patens
Source: MapMan bin assignment (MapMan 3, cosmoss V1.6)

Genes assigned to this bin (130):
Pp1s143_92V6.2 Pp1s214_1V6.1 Pp1s7_399V6.1 Pp1s7_399V6.2 Pp1s60_85V6.1 Pp1s54_70V6.2 Pp1s96_216V6.3 Pp1s310_49V6.1 Pp1s74_168V6.1 Pp1s11_44V6.1 Pp1s397_37V6.1 Pp1s187_88V6.1 Pp1s191_16V6.1 Pp1s113_72V6.1 Pp1s306_43V6.2 Pp1s48_58V6.2 Pp1s48_58V6.3 Pp1s60_100V6.1 Pp1s479_13V6.1 Pp1s187_77V6.1 Pp1s187_88V6.2 Pp1s211_125V6.1 Pp1s25_198V6.2 Pp1s75_1V6.1 Pp1s166_57V6.1
Pp1s83_8V6.1 Pp1s205_14V6.1 Pp1s47_172V6.1 Pp1s205_14V6.7 Pp1s370_37V6.2 Pp1s309_91V6.1 Pp1s36_271V6.1 Pp1s119_66V6.1 Pp1s193_68V6.1 Pp1s33_270V6.2 Pp1s271_84V6.1 Pp1s191_16V6.2 Pp1s71_87V6.1 Pp1s205_14V6.2 Pp1s14_106V6.1 Pp1s143_92V6.1 Pp1s11_61V6.1 Pp1s48_58V6.4 Pp1s28_12V6.1 Pp1s9_272V6.1 Pp1s7_231V6.2 Pp1s306_43V6.1 Pp1s108_25V6.1 Pp1s143_92V6.4 Pp1s63_65V6.1
Pp1s83_172V6.1 Pp1s281_23V6.1 Pp1s5205_2V6.1 Pp1s65_237V6.1 Pp1s306_62V6.1 Pp1s197_56V6.1 Pp1s207_63V6.1 Pp1s28_184V6.1 Pp1s96_216V6.1 Pp1s108_32V6.1 Pp1s199_57V6.1 Pp1s7_231V6.1 Pp1s52_55V6.1 Pp1s213_125V6.1 Pp1s391_47V6.1 Pp1s89_168V6.1 Pp1s230_16V6.1 Pp1s301_33V6.2 Pp1s169_125V6.1 Pp1s135_65V6.1 Pp1s517_5V6.2 Pp1s92_27V6.1 Pp1s106_83V6.1 Pp1s205_14V6.6 Pp1s127_92V6.1
Pp1s57_97V6.2 Pp1s517_5V6.1 Pp1s49_168V6.1 Pp1s49_200V6.1 Pp1s49_208V6.1 Pp1s177_12V6.1 Pp1s36_177V6.1 Pp1s25_198V6.3 Pp1s169_125V6.2 Pp1s7_365V6.1 Pp1s141_10V6.1 Pp1s240_91V6.1 Pp1s12_28V6.2 Pp1s15_279V6.1 Pp1s138_79V6.1 Pp1s12_28V6.1 Pp1s207_100V6.1 Pp1s159_111V6.1 Pp1s48_58V6.1 Pp1s183_85V6.1 Pp1s237_2V6.1 Pp1s370_37V6.1 Pp1s316_13V6.1 Pp1s116_98V6.1 Pp1s92_27V6.2
Pp1s50_83V6.2 Pp1s50_83V6.1 Pp1s205_14V6.3 Pp1s301_33V6.1 Pp1s96_216V6.2 Pp1s384_6V6.1 Pp1s325_31V6.1 Pp1s143_92V6.3 Pp1s138_117V6.1 Pp1s141_10V6.2 Pp1s205_14V6.4 Pp1s40_3V6.1 Pp1s173_136V6.1 Pp1s33_270V6.1 Pp1s151_2V6.1 Pp1s479_13V6.2 Pp1s90_101V6.1 Pp1s431_14V6.1 Pp1s25_198V6.1 Pp1s205_14V6.5 Pp1s163_27V6.1 Pp1s23_249V6.1 Pp1s32_219V6.1 Pp1s57_97V6.1 Pp1s218_59V6.1
Pp1s428_20V6.1 Pp1s250_28V6.1 Pp1s34_221V6.1 Pp1s28_184V6.2 Pp1s110_47V6.1

Further genes annotated to more specific terms (57):
Pp1s279_14V6.1, Pp1s22_83V6.1, Pp1s16_314V6.1, Pp1s87_149V6.1, Pp1s249_93V6.1, Pp1s204_22V6.1, Pp1s215_104V6.1, Pp1s135_121V6.1, Pp1s284_52V6.2, Pp1s31_254V6.1, Pp1s12_224V6.2, Pp1s242_37V6.1, Pp1s41_247V6.1, Pp1s9_56V6.1, Pp1s64_28V6.1, Pp1s114_107V6.1, Pp1s9_348V6.1, Pp1s135_121V6.2, Pp1s209_88V6.1, Pp1s12_33V6.1, Pp1s328_52V6.1, Pp1s307_15V6.1, Pp1s140_12V6.1, Pp1s64_28V6.2, Pp1s230_53V6.1,
Pp1s358_6V6.1, Pp1s207_2V6.1, Pp1s69_169V6.1, Pp1s133_38V6.1, Pp1s98_102V6.1, Pp1s254_1V6.1, Pp1s36_280V6.1, Pp1s368_13V6.1, Pp1s74_194V6.1, Pp1s12_224V6.1, Pp1s379_14V6.1, Pp1s156_65V6.1, Pp1s209_106V6.1, Pp1s279_13V6.1, Pp1s226_111V6.1, Pp1s201_116V6.1, Pp1s5_179V6.1, Pp1s122_66V6.2, Pp1s478_1V6.1, Pp1s26_76V6.1, Pp1s87_143V6.1, Pp1s116_107V6.1, Pp1s116_115V6.1, Pp1s284_52V6.1, Pp1s122_66V6.1,
Pp1s2_206V6.1, Pp1s111_81V6.1, Pp1s434_22V6.1, Pp1s568_2V6.1, Pp1s156_133V6.1, Pp1s242_29V6.1, Pp1s178_86V6.1

MapMan bin: protein > postranslational modification > kinase
Identifier: 29.4.1
Parent bin: protein > postranslational modification
Child terms with annotated genes: protein > postranslational modification > kinase > receptor like cytoplasmatic kinase I (7); protein > postranslational modification > kinase > receptor like cytoplasmatic kinase II (8); protein > postranslational modification > kinase > receptor like cytoplasmatic kinase IV (7); protein > postranslational modification > kinase > receptor like cytoplasmatic kinase V (2); protein > postranslational modification > kinase > receptor like cytoplasmatic kinase VI (9); protein > postranslational modification > kinase > receptor like cytoplasmatic kinase VII (19); protein > postranslational modification > kinase > receptor like cytoplasmatic kinase VIII (2); protein > postranslational modification > kinase > receptor like cytoplasmatic kinase X (3)
